A KEGG organism pathway
Organism: Nocardioidaceae bacterium TYQ2 (Prokaryotes > Bacteria > Actinomycetota > unclassified Nocardioidaceae)
Projected from a reference pathway through KEGG orthologs, so not all of it need apply to this organism.

Genes:
  rpoB (KLP28_05305): DNA-directed RNA polymerase subunit beta [K03043; EC 2.7.7.6]
  KLP28_05300: DNA-directed RNA polymerase subunit beta' [K03046; EC 2.7.7.6]
  KLP28_09250: DNA-directed RNA polymerase subunit alpha [K03040; EC 2.7.7.6]
  rpoZ (KLP28_00070): DNA-directed RNA polymerase subunit omega [K03060; EC 2.7.7.6]

This pathway is RNA polymerase - Nocardioidaceae bacterium TYQ2.
KEGG pathway nbt03020
Class: Genetic Information Processing > Transcription
